PpGpp biosynthesis in Bombilactobacillus bombi

Class: Purine metabolism. Proteins placed by automatic annotation (unreviewed entries).

Sub-pathway: ppGpp from GTP
Step 1 of 2: GTP diphosphokinase (EC 2.7.6.5). Genes: DS831_06285 (A0A417ZEU5)
  GTP + ATP = guanosine 3'-diphosphate 5'-triphosphate + AMP [RHEA:22088]

Not placed at a step:
Other members. Genes: DS831_08470 (A0A347SS47), DS831_02445 (A0A417ZK12)
